Quinolate metabolism in Himantopus himantopus

Class: Secondary metabolite metabolism. Proteins placed by automatic annotation (unreviewed entries).

Member: aminocarboxymuconate-semialdehyde decarboxylase (EC 4.1.1.45). Genes: Acmsd (HIMHIM_R05043, A0A7L1LBZ0)
  (2Z,4Z)-2-amino-3-carboxymuconate 6-semialdehyde + H(+) = 2-aminomuconate 6-semialdehyde + CO2 [RHEA:16557]
